Butanoate metabolism in Anoxybacillus gonensis G2
Subsystem of EMBL GEMs Anoxybacillus gonensis G2, a genome-scale metabolic model of Anoxybacillus gonensis G2. It holds 5 reactions and 4 genes.
The model file names no subsystems; reactions are grouped by the subsystem or pathway that their identifiers have in BiGG, VMH, KEGG or MetaCyc, so a group may be only a fragment of its pathway.

1. Acetoin dehydrogenase, EC 1.1.1.303
   NAD+ + R Acetoin => H+ + NADH + Diacetyl  (cytosol)
   Genes: WP_026011745.1

2. Acetoin dehydrogenase
   NADP+ + R Acetoin => H+ + NADPH + Diacetyl  (cytosol)
   Genes: WP_026011745.1

3. Butyrate kinase, EC 2.7.2.7
   ATP + Butyrate (n-C4:0) => ADP + Butanoyl phosphate  (cytosol)
   Genes: WP_035066823.1

4. Phosphate butyryltransferase, EC 2.3.1.19
   Butanoyl-CoA + Phosphate <=> CoA + Butanoyl phosphate  (cytosol)
   Genes: WP_019416964.1 or WP_035064418.1

5. HCO3 equilibration reaction, EC 4.2.1.1
   CO2 + H2O <=> H+ + Bicarbonate  (cytosol)
   Genes: none (spontaneous)